# Cell cycle organisation > organellar DNA replication > DNA primase and helicase (TWINKLE)

Organism: Secale cereale
Source: MapMan bin assignment (PLAZA 5.0)

Genes assigned to this bin (2):
- GWHGASIY028514
- GWHGASIY040336

Identifier: 13.5.2
Parent bin: Cell cycle organisation > organellar DNA replication
